Ribosome 30S subunit in Candidatus Nitricoxidivorans perseverans

Genome GCA_030246985.1 (Betaproteobacteria); 21 of 21 orthologous groups present.

- RpsA, Ribosomal protein S1 (COG0539): OHM77_04300 (WIM06494.1, 572 aa)
- RpsB, Ribosomal protein S2 (COG0052): OHM77_02595 (WIM06203.1, 253 aa)
- RpsC, Ribosomal protein S3 (COG0092): OHM77_11645 (WIM05327.1, 307 aa)
- RpsD, Ribosomal protein S4 or related protein (COG0522): OHM77_11740 (WIM05343.1, 209 aa)
- RpsE, Ribosomal protein S5 (COG0098): OHM77_11700 (WIM05337.1, 175 aa)
- RpsF, Ribosomal protein S6 (COG0360): OHM77_01500 (WIM05994.1, 125 aa)
- RpsG, Ribosomal protein S7 (COG0049): OHM77_11595 (WIM05317.1, 156 aa)
- RpsH, Ribosomal protein S8 (COG0096): OHM77_11685 (WIM05335.1, 131 aa)
- RpsI, Ribosomal protein S9 (COG0103): OHM77_11125 (WIM05240.1, 130 aa)
- RpsJ, Ribosomal protein S10 (COG0051): OHM77_11610 (WIM05320.1, 103 aa)
- RpsK, Ribosomal protein S11 (COG0100): OHM77_11735 (WIM05342.1, 129 aa)
- RpsL, Ribosomal protein S12 (COG0048): OHM77_11590 (WIM05316.1, 125 aa)
- RpsM, Ribosomal protein S13 (COG0099): OHM77_11730 (WIM05341.1, 121 aa)
- RpsN, Ribosomal protein S14 (COG0199): OHM77_11680 (WIM05334.1, 101 aa)
- RpsO, Ribosomal protein S15P/S13E (COG0184): OHM77_04040 (WIM06450.1, 89 aa)
- RpsP, Ribosomal protein S16 (COG0228): OHM77_12690 (WIM05520.1, 85 aa)
- RpsQ, Ribosomal protein S17 (COG0186): OHM77_11660 (WIM05330.1, 90 aa)
- RpsR, Ribosomal protein S18 (COG0238): OHM77_01490 (WIM05992.1, 92 aa)
- RpsS, Ribosomal protein S19 (COG0185): OHM77_11635 (WIM05325.1, 93 aa)
- RpsT, Ribosomal protein S20 (COG0268): OHM77_05005 (WIM06628.1, 86 aa)
- RpsU, Ribosomal protein S21 (COG0828): OHM77_07615 (WIM04577.1, 70 aa)
